# Protein biosynthesis > ribosome biogenesis > large ribosomal subunit (LSU) > LSU proteome > component RPL40

Organism: Populus trichocarpa
Source: MapMan bin assignment (PLAZA 5.0)

Genes assigned to this bin (5):
- LOC7467569 (uncharacterized LOC7467569)
- LOC18098041 (ubiquitin)
- LOC7464518 (ubiquitin-60S ribosomal protein L40)
- LOC7465258 (ubiquitin-60S ribosomal protein L40)
- LOC7464317 (ubiquitin-60S ribosomal protein L40)

Identifier: 17.1.2.1.43
Parent bin: Protein biosynthesis > ribosome biogenesis > large ribosomal subunit (LSU) > LSU proteome
